One subsystem of EMBL GEMs Clostridium citroniae WAL 17108, a genome-scale metabolic model of Clostridium citroniae WAL 17108: 3 reactions.
The model file names no subsystems; reactions are grouped by the subsystem or pathway that their identifiers have in BiGG, VMH, KEGG or MetaCyc, so a group may be only a fragment of its pathway.

1. Fatty acid synthase  n C100, EC 2.3.1.85
   3 H+ + Malonyl-CoA + 2 Nicotinamide adenine dinucleotide phosphate - reduced + Octanoate (n-C8:0) -> CO2 + Coenzyme A + Decanoate (n-C10:0) + H2O + 2 Nicotinamide adenine dinucleotide phosphate  (cytosol)

2. PLIPA1E160, EC 3.1.1.32
   H2O + Phosphatidylethanolamine (dihexadecanoyl, n-C16:0) -> 2-Acyl-sn-glycero-3-phosphoethanolamine (n-C16:0) + H+ + Hexadecanoate (n-C16:0)  (cytosol)

3. PLIPA1E180, EC 3.1.1.32
   H2O + Phosphatidylethanolamine (dioctadecanoyl, n-C18:0) -> 2-Acyl-sn-glycero-3-phosphoethanolamine (n-C18:0) + H+ + Octadecanoate (n-C18:0)  (cytosol)

Subsystem: Fatty Acid Metabolism